Pantothenate and CoA biosynthesis in Intestinimonas timonensis
Subsystem of 1689270.3 (emmamglass/ProbioticsAndWomensHealth), a genome-scale metabolic model of Intestinimonas timonensis. It holds 14 reactions and 16 genes.
The model file names no subsystems; reactions are grouped by the subsystem or pathway that their identifiers have in BiGG, VMH, KEGG or MetaCyc, so a group may be only a fragment of its pathway.
The model names genes by KEGG entries, such as eha:Ethha_0181. These are probably homologs, not this organism's own genes.

1. Acetolactate Synthase, EC 2.2.1.6
   2 Pyruvate + H+ => CO2 + ALCTT  (cytosol)
   Genes: ibu:IB211_00680c or eha:Ethha_0181 or ibu:IB211_00681c or ruj:E5Z56_00725

2. 2,3-Dihydroxy-3-Methylbutanoate:Nadp+ Oxidoreductase (Isomerizing), EC 1.1.1.86
   NADPH + H+ + ALCTT <=> 2,3-Dihydroxy-isovalerate + NADP  (cytosol)
   Genes: fpla:A4U99_13155

3. 2,3-Dihydroxy-3-methylbutanoate hydro-lyase, EC 4.2.1.9
   2,3-Dihydroxy-isovalerate => H2O + 3-Methyl-2-oxobutanoate  (cytosol)
   Genes: ibu:IB211_00676c

4. ATP:pantothenate 4'-phosphotransferase, EC 2.7.1.33, 2.7.1.34
   Pantetheine + ATP <=> Phosphopantetheine + ADP + H+  (cytosol)
   Genes: ibu:IB211_02027c or ibu:IB211_01642

5. Dephospho-CoA nucleotidohydrolase, EC 3.6.1.9
   H2O + Dephospho-CoA <=> AMP + 2 H+ + Phosphopantetheine  (cytosol)
   Genes: roo:G5S37_30000

6. Pantetheine-Phosphate Adenylyltransferase, EC 2.7.7.3
   ATP + Phosphopantetheine => PPi + Dephospho-CoA  (cytosol)
   Genes: ibu:IB211_01022

7. Dephospho-Coa Kinase, EC 2.7.1.24
   ATP + Dephospho-CoA => ADP + CoA + H+  (cytosol)
   Genes: psni:NIBR502771_15415 or ibu:IB211_01777c

8. ATP:pantothenate 4'-phosphotransferase, EC 2.7.1.33
   N-Pantothenoylcysteine + ATP <=> (R)-4'-Phosphopantothenoyl-L-cysteine + ADP + H+  (cytosol)
   Genes: ibu:IB211_02027c or ibu:IB211_01642

9. N-[(R)-4'-Phosphopantothenoyl]-L-cysteine carboxy-lyase, EC 4.1.1.36
   (R)-4'-Phosphopantothenoyl-L-cysteine + H+ => CO2 + Phosphopantetheine  (cytosol)
   Genes: afg:AFULGI_00018950

10. CoA:apo-[acyl-carrier-protein] pantetheinephosphotransferase, EC 2.7.8.-, 2.7.8.7
   apo-ACP + CoA <=> Adenosine 3-5-bisphosphate + ACP  (cytosol)
   Genes: ibu:IB211_00879c

11. (R)-Pantoate:NADP+ 2-oxidoreductase, EC 1.1.1.169
   Pantoate + NADP <=> 2-Dehydropantoate + NADPH + H+  (cytosol)
   Genes: sdz:Asd1617_00381 or ibu:IB211_00521

12. ATP:pantothenate 4-phosphotransferase
   H2O [cytosol] + ATP [cytosol] + PAN [extracellular] => ADP [cytosol] + Phosphate [cytosol] + H+ [cytosol] + PAN [cytosol]

13. ATP:pantothenate 4'-phosphotransferase, EC 2.7.1.33
   PAN + ATP <=> 4-phosphopantothenate + ADP + H+  (cytosol)
   Genes: ibu:IB211_02027c or ibu:IB211_01642

14. (R)-4'-Phosphopantothenate:L-Cysteine Ligase, EC 6.3.2.5
   4-phosphopantothenate + CTP + L-Cysteine => PPi + CMP + 2 H+ + (R)-4'-Phosphopantothenoyl-L-cysteine  (cytosol)
   Genes: afg:AFULGI_00018950

Genes: ibu:IB211_00680c, eha:Ethha_0181, ibu:IB211_00681c, ruj:E5Z56_00725, ibu:IB211_02027c, ibu:IB211_01642, ibu:IB211_00879c, psni:NIBR502771_15415, ibu:IB211_01777c, afg:AFULGI_00018950, sdz:Asd1617_00381, ibu:IB211_00521, fpla:A4U99_13155, roo:G5S37_30000, ibu:IB211_00676c, ibu:IB211_01022